MapMan bin: Cell cycle organisation > cytokinesis > endoplasmic reticulum (ER) reorganisation > regulatory E3 ubiquitin protein ligase (LUNAPARK)
Species: Cucumis sativus L.
Database: MapMan bin assignment (PLAZA 5.0)
Identifier: 13.4.5.3
Parent bin: Cell cycle organisation > cytokinesis > endoplasmic reticulum (ER) reorganisation

Genes assigned to this bin (1):
- CsaV3_3G046920
